Organism: Hydra vulgaris. Proteins placed by automatic annotation (unreviewed entries).

Sub-pathway: myo-inositol from D-glucose 6-phosphate
Step 1 of 2: inositol-3-phosphate synthase (EC 5.5.1.4). Genes: ISYNA1 (T2M4H0)
  D-glucose 6-phosphate = 1D-myo-inositol 3-phosphate [RHEA:10716]
Step 2 of 2: inositol-phosphate phosphatase (EC 3.1.3.25). Genes: IMPA1 (T2MFX0)
  a myo-inositol phosphate + H2O = myo-inositol + phosphate [RHEA:24056]

Pathway: myo-inositol biosynthesis (polyol metabolism) in Hydra vulgaris.
